Organism: Nitrospirillum viridazoti CBAmc. Proteins placed by automatic annotation (unreviewed entries).

Member: 3-deoxy-8-phosphooctulonate synthase (EC 2.5.1.55). Genes: kdsA (Y958_07935, A0A248JRA5)
  D-arabinose 5-phosphate + phosphoenolpyruvate + H2O = 3-deoxy-alpha-D-manno-2-octulosonate-8-phosphate + phosphate [RHEA:14053]

Pathway: lipopolysaccharide biosynthesis (bacterial outer membrane biogenesis) in Nitrospirillum viridazoti CBAmc.
